Organism: Mus musculus (translated from human by orthology)

Regulation collected from pathway and interaction resources:
Ar (Androgen receptor) regulates transcription of [this gene product] [HTRIdb; PMID 20610535]
Foxp3 (Forkhead box protein P3) regulates transcription of [this gene product] [HTRIdb; PMID 20554955]

Target: Hs3st3b1
Identifier: Q9QZS6
Protein name: Heparan sulfate glucosamine 3-O-sulfotransferase 3B1